Organism: Schrenkiella parvula
Source: MapMan bin assignment (PLAZA 5.0)

Genes assigned to this bin (3):
- Sp1g36800
- Sp2g29070
- Sp5g12250

MapMan bin: Chromatin organisation > post-translational histone modification > histone lysine methylation > class-I histone methyltransferase activities > PRC2 histone methylation complex > associated protein factors > PRC2-recruiting factor (TRB)
Identifier: 12.3.3.2.1.2.1
Parent bin: Chromatin organisation > post-translational histone modification > histone lysine methylation > class-I histone methyltransferase activities > PRC2 histone methylation complex > associated protein factors
